Organism: Galerina marginata CBS 339.88. Proteins placed by automatic annotation (unreviewed entries).

Member: tRNA carboxymethyluridine synthase (EC 2.3.1.311). Genes: GALMADRAFT_158172 (A0A067SRW1)
  uridine(34) in tRNA + acetyl-CoA + S-adenosyl-L-methionine + H2O = 5-(carboxymethyl)uridine(34) in tRNA + 5'-deoxyadenosine + L-methionine + CoA + 2 H(+) [RHEA:61020]
Other members. Genes: GALMADRAFT_128199 (A0A067SQU0), NCS6 (GALMADRAFT_141523, A0A067SWT6), GALMADRAFT_1330461 (A0A067SXH5), NCS2 (GALMADRAFT_225964, A0A067SZF7), URM1 (GALMADRAFT_66289, A0A067T1Z4), UBA4 (GALMADRAFT_138015, A0A067T7F6), GALMADRAFT_236196 (A0A067TKN6), GALMADRAFT_35292 (A0A067TPR9), UBA4 (GALMADRAFT_237684, A0A067TTV6), GALMADRAFT_313922 (A0A067U123)

Pathway: 5-methoxycarbonylmethyl-2-thiouridine-tRNA biosynthesis (trna modification) in Galerina marginata CBS 339.88.
